# Propanoate metabolism - Parvicella tangerina
KEGG pathway ptan00640
Organism: Parvicella tangerina (Prokaryotes > Bacteria > Bacteroidota > Parvicella)
Projected from a reference pathway through KEGG orthologs, so not all of it need apply to this organism.
Only part of this genome's gene assignments is listed here.
Class: Metabolism > Carbohydrate metabolism

[Propanoyl-CoA metabolism, propanoyl-CoA => succinyl-CoA (module M00741, partly present)]
(1) Propanoyl-CoA => (S)-Methylmalonyl-CoA. ATP + Propanoyl-CoA + HCO3- <=> ADP + Orthophosphate + (S)-Methylmalonyl-CoA (R01859, EC 6.4.1.3). Catalysed by propionyl-CoA carboxylase beta subunit: pccB (CRYO30217_00332).
(2) (S)-Methylmalonyl-CoA <=> (R)-Methylmalonyl-CoA. (R)-Methylmalonyl-CoA <=> (S)-Methylmalonyl-CoA (R02765, EC 5.1.99.1). Catalysed by methylmalonyl-CoA/ethylmalonyl-CoA epimerase: epi (CRYO30217_03364).
(3) (R)-Methylmalonyl-CoA <=> Succinyl-CoA (R00833, EC 5.4.99.2). Catalysed by methylmalonyl-CoA mutase: mutB (CRYO30217_02918).

[Further reactions]
- (Z)-But-2-ene-1,2,3-tricarboxylate <=> (2S,3R)-3-Hydroxybutane-1,2,3-tricarboxylate. (2S,3R)-3-Hydroxybutane-1,2,3-tricarboxylate <=> (Z)-But-2-ene-1,2,3-tricarboxylate + H2O (R04425, EC 4.2.1.99). Catalysed by aconitate hydratase A / 2-methylisocitrate dehydratase: acn (CRYO30217_01641).
- Propanoyl-CoA <=> Propionyladenylate. Propionyladenylate + CoA <=> AMP + Propanoyl-CoA (R00926, EC 6.2.1.1). Catalysed by acetyl-CoA synthetase: acsA (CRYO30217_03454).
- Propionyladenylate <=> Propanoate. ATP + Propanoate <=> Diphosphate + Propionyladenylate (R01354, EC 6.2.1.1). Catalysed by acetyl-CoA synthetase: acsA.
- Thiamin diphosphate + 2-Oxobutanoate => 2-(alpha-Hydroxypropyl)thiamine diphosphate. 2-Oxobutanoate + Thiamin diphosphate <=> 2-(alpha-Hydroxypropyl)thiamine diphosphate + CO2 (R10996, EC 1.2.4.4). Catalysed by 2-oxoisovalerate dehydrogenase E1 component: dxs_2 (CRYO30217_01226).
- 2-(alpha-Hydroxypropyl)thiamine diphosphate + Enzyme N6-(lipoyl)lysine <=> Enzyme N6-(S-propyldihydrolipoyl)lysine + Thiamin diphosphate (R10997, EC 1.2.4.4). Catalysed by 2-oxoisovalerate dehydrogenase E1 component: dxs_2.
- Enzyme N6-(dihydrolipoyl)lysine => Enzyme N6-(lipoyl)lysine. Enzyme N6-(dihydrolipoyl)lysine + NAD+ <=> Enzyme N6-(lipoyl)lysine + NADH + H+ (R07618, EC 1.8.1.4). Catalysed by dihydrolipoyl dehydrogenase: lpd_1 (CRYO30217_02253), lpd_2 (CRYO30217_03013).
- Acetyl-CoA => Malonyl-CoA. ATP + Acetyl-CoA + HCO3- <=> ADP + Orthophosphate + Malonyl-CoA (R00742, EC 6.4.1.2). Catalysed by acetyl-CoA carboxylase, biotin carboxylase subunit: accC (CRYO30217_03144); acetyl-CoA carboxylase carboxyl transferase subunit alpha: accA (CRYO30217_02129); acetyl-CoA carboxylase carboxyl transferase subunit beta: accD (CRYO30217_00668); acetyl-CoA carboxylase biotin carboxyl carrier protein: accB (CRYO30217_03145).
- Succinate <=> Succinyl-CoA. ATP + Succinate + CoA <=> ADP + Orthophosphate + Succinyl-CoA (R00405, EC 6.2.1.5). Catalysed by succinyl-CoA synthetase alpha subunit: sucD (CRYO30217_01149); succinyl-CoA synthetase beta subunit: sucC (CRYO30217_01881).
